MapMan bin: Protein homeostasis > ubiquitin-proteasome system > ubiquitin-fold protein conjugation > HUB conjugation
Species: Capsicum annuum
Database: MapMan bin assignment (PLAZA 5.0)
Identifier: 19.2.2.4
Parent bin: Protein homeostasis > ubiquitin-proteasome system > ubiquitin-fold protein conjugation
Child terms with annotated genes: Protein homeostasis > ubiquitin-proteasome system > ubiquitin-fold protein conjugation > HUB conjugation > ubiquitin-fold protein (HUB) (1)

Protein homeostasis > ubiquitin-proteasome system > ubiquitin-fold protein conjugation > HUB conjugation > ubiquitin-fold protein (HUB) (1):
CAN.G219.65
